A KEGG organism pathway
Organism: Terrisporobacter mayombei (Prokaryotes > Bacteria > Clostridia > Terrisporobacter)
Projected from a reference pathway through KEGG orthologs, so not all of it need apply to this organism.

[Reactions]
- 1,2-Diacyl-sn-glycerol => Phosphatidate. ATP + 1,2-Diacyl-sn-glycerol <=> ADP + Phosphatidate (R02240, EC 2.7.1.107). Catalysed by diacylglycerol kinase (ATP): TEMA_21730.
- Phosphatidylcholine => Choline phosphate + 1,2-Diacyl-sn-glycerol. Phosphatidylcholine + H2O <=> 1,2-Diacyl-sn-glycerol + Choline phosphate (R01312, EC 3.1.4.3). Catalysed by phospholipase C: TEMA_25670.
- sn-Glycerol 3-phosphate <=> Glycerone phosphate. sn-Glycerol 3-phosphate + NAD+ <=> Glycerone phosphate + NADH + H+ (R00842, EC 1.1.1.94). Catalysed by glycerol-3-phosphate dehydrogenase (NAD(P)+): gpsA (TEMA_19530).
- 1-Acyl-sn-glycerol 3-phosphate => Phosphatidate. Phosphatidate + CoA <=> 1-Acyl-sn-glycerol 3-phosphate + Acyl-CoA (R02241, EC 2.3.1.51). Catalysed by 1-acyl-sn-glycerol-3-phosphate acyltransferase: TEMA_07770, plsC (TEMA_10500).
- sn-Glycerol 3-phosphate <=> Glycerone phosphate. sn-Glycerol 3-phosphate + NADP+ <=> Glycerone phosphate + NADPH + H+ (R00844, EC 1.1.1.94). Catalysed by glycerol-3-phosphate dehydrogenase (NAD(P)+): gpsA.
- sn-Glycerol 3-phosphate <=> Glycerone phosphate. sn-Glycerol 3-phosphate + FAD <=> Glycerone phosphate + FADH2 (R00848, EC 1.1.5.3). Catalysed by glycerol-3-phosphate dehydrogenase: lhgD_2 (TEMA_33820), lhgD_3 (TEMA_38320).
- sn-Glycerol 3-phosphate => CDP-glycerol. CTP + sn-Glycerol 3-phosphate <=> Diphosphate + CDP-glycerol (R00856, EC 2.7.7.39). Catalysed by glycerol-3-phosphate cytidylyltransferase: tagD (TEMA_26700), tarD (TEMA_39700).
- sn-Glycerol 3-phosphate => 1-Acyl-sn-glycerol 3-phosphate. Acyl phosphate + sn-Glycerol 3-phosphate <=> 1-Acyl-sn-glycerol 3-phosphate + Orthophosphate (R12241, EC 2.3.1.275). Catalysed by acyl phosphate:glycerol-3-phosphate acyltransferase: plsY (TEMA_19540).
- Phosphatidylethanolamine => Ethanolamine phosphate + 1,2-Diacyl-sn-glycerol. Phosphatidylethanolamine + H2O <=> 1,2-Diacyl-sn-glycerol + Ethanolamine phosphate (R02052, EC 3.1.4.3). Catalysed by phospholipase C: TEMA_25670.
- Phosphatidylglycerol => 1,2-Diacyl-sn-glycerol + 1,2-Diacyl-sn-glycerol. Phosphatidylglycerol + H2O <=> 1,2-Diacyl-sn-glycerol + sn-Glycerol 3-phosphate (R02027, EC 3.1.4.3). Catalysed by phospholipase C: TEMA_25670.

The pathway described above: Glycerophospholipid metabolism - Terrisporobacter mayombei
KEGG pathway tmy00564
Class: Metabolism > Lipid metabolism
